L-serine biosynthesis in Shewanella frigidimarina NCIMB 400

Class: Amino-acid biosynthesis. Proteins placed by automatic annotation (unreviewed entries).

Sub-pathway: L-serine from 3-phospho-D-glycerate
Step 1 of 3: phosphoglycerate dehydrogenase (EC 1.1.1.95); 2-oxoglutarate reductase (EC 1.1.1.399). Genes: Sfri_0558 (Q087Z6)
  (2R)-3-phosphoglycerate + NAD(+) = 3-phosphooxypyruvate + NADH + H(+) [RHEA:12641]
  (R)-2-hydroxyglutarate + NAD(+) = 2-oxoglutarate + NADH + H(+) [RHEA:49612]
Step 3 of 3: phosphoserine phosphatase (EC 3.1.3.3). Genes: Sfri_1007 (Q086F5)
  O-phospho-D-serine + H2O = D-serine + phosphate [RHEA:24873]
  O-phospho-L-serine + H2O = L-serine + phosphate [RHEA:21208]
